Exopolysaccharide biosynthesis - Rhizorhabdus wittichii RW1
KEGG pathway swi00543
Organism: Rhizorhabdus wittichii RW1 (Prokaryotes > Bacteria > Alphaproteobacteria > Rhizorhabdus)
The steps and any description are KEGG's general ones. This genome's genes are matched to them by orthology.
Class: Metabolism > Glycan biosynthesis and metabolism

Extracellular polysaccharides or exopolysaccharides (EPS) are diverse macromolecules synthesized by microorganisms and secreted into the surrounding environment. Major parts of biofilms for bacterial communities are formed by exopolysaccharides, such as colonic acid, alginate, Psl polysaccharide, poly-N-acetyl-glucosamine and vibrio polysaccharide. Other examples of EPSs include amylovoran and stewartan in plant-pathogenic bacteria, as well as industrially used xanthan.

## Genes
* Swit_3460: membrane bound O-acyl transferase, MBOAT family protein [K19294]
* Swit_2371: sugar transferase [K20997]
* Swit_2653: Serine acetyltransferase-like protein [K00640; EC 2.3.1.30]
* Swit_3585: serine O-acetyltransferase [K00640; EC 2.3.1.30]
* Swit_4420: serine O-acetyltransferase [K00640; EC 2.3.1.30]
* Swit_4523: glycosyl transferase, family 2 [K16557; EC 2.4.-.-]
* Swit_4524: hypothetical protein [K16558; EC 2.-.-.-]
* Swit_0759: acyltransferase 3 [K16568]
* Swit_4535: glycosyl transferase, family 2 [K16555; EC 2.4.-.-]
* Swit_4525: glycosyl transferase, family 2 [K16564; EC 2.4.-.-]
